Sucrose metabolism in Salimicrobium jeotgali

Class: Glycan biosynthesis. Proteins placed by automatic annotation (unreviewed entries).

Other members. Genes: MJ3_00260 (K2FPT7), MJ3_05993 (K2GA15)
